Nitrotoluene degradation - Sulfobacillus acidophilus TPY
KEGG pathway say00633
Organism: Sulfobacillus acidophilus TPY (Prokaryotes > Bacteria > Clostridia > Sulfobacillus)
Derived from the reference map by orthology, which does not show that the pathway is active here.
Class: Metabolism > Xenobiotics biodegradation and metabolism

## Reactions
- 2,4-Diamino-6-nitrotoluene <=> 2,4-Diamino-6-hydroxylaminotoluene (R08034, EC 1.12.99.6). Catalysed by uptake hydrogenase small subunit: TPY_2295; uptake hydrogenase large subunit: TPY_2294.
